# Protein biosynthesis > mRNA quality control > NMD Nonsense-Mediated Decay > SMG1C protein kinase complex > component SMG9

Organism: Panicum hallii
Source: MapMan bin assignment (PLAZA 5.0)

Genes assigned to this bin (1):
- Pahal.4G349300

Identifier: 17.3.2.2.3
Parent bin: Protein biosynthesis > mRNA quality control > NMD Nonsense-Mediated Decay > SMG1C protein kinase complex
